Pathway: Phenylalanine, tyrosine and tryptophan biosynthesis - Nymphalis io (European peacock)
KEGG pathway niq00400
Organism: Nymphalis io (European peacock) (Eukaryotes > Animals > Insects > Lepidoptera)
Genes are placed on KEGG's reference pathway by orthology. The organism may not use every step.
Only part of this genome's gene assignments is listed here.
Class: Metabolism > Amino acid metabolism

Reactions:
- Phenylpyruvate <=> L-Phenylalanine. L-Phenylalanine + 2-Oxoglutarate <=> Phenylpyruvate + L-Glutamate (R00694, EC 2.6.1.1, 2.6.1.5). Catalysed by tyrosine aminotransferase: Tat (126780710); aspartate aminotransferase, cytoplasmic: Got1 (126773388); aspartate aminotransferase, mitochondrial: Got2 (126780715).
- 3-(4-Hydroxyphenyl)pyruvate <=> L-Tyrosine. L-Tyrosine + 2-Oxoglutarate <=> 3-(4-Hydroxyphenyl)pyruvate + L-Glutamate (R00734, EC 2.6.1.1, 2.6.1.5). Catalysed by tyrosine aminotransferase: Tat; aspartate aminotransferase, cytoplasmic: Got1; aspartate aminotransferase, mitochondrial: Got2.
- L-Phenylalanine => L-Tyrosine. Tetrahydrobiopterin + L-Phenylalanine + Oxygen <=> Dihydrobiopterin + L-Tyrosine + H2O (R01795, EC 1.14.16.1). Catalysed by phenylalanine-4-hydroxylase: 126780615.
